UDP-N-acetyl-alpha-D-glucosamine biosynthesis in Microcella putealis

Class: Nucleotide-sugar biosynthesis. Proteins placed by automatic annotation (unreviewed entries).

Sub-pathway: UDP-N-acetyl-alpha-D-glucosamine from N-acetyl-alpha-D-glucosamine 1-phosphate
Step 1 of 1: UDP-N-acetylglucosamine diphosphorylase (EC 2.7.7.23); glucosamine-1-phosphate N-acetyltransferase (EC 2.3.1.157). Genes: glmU (EV141_0844, A0A4Q7LYK0)
  N-acetyl-alpha-D-glucosamine 1-phosphate + UTP + H(+) = UDP-N-acetyl-alpha-D-glucosamine + diphosphate [RHEA:13509]
  alpha-D-glucosamine 1-phosphate + acetyl-CoA = N-acetyl-alpha-D-glucosamine 1-phosphate + CoA + H(+) [RHEA:13725]
